# Tyrosine metabolism - Deinococcus aquaticus
KEGG pathway daqu00350
Organism: Deinococcus aquaticus (Prokaryotes > Bacteria > Deinococcota > Deinococcus)
Derived from the reference map by orthology, which does not show that the pathway is active here.
Class: Metabolism > Amino acid metabolism

Reactions:
L-Tyrosine <=> 3-(4-Hydroxyphenyl)pyruvate. L-Tyrosine + 2-Oxoglutarate <=> 3-(4-Hydroxyphenyl)pyruvate + L-Glutamate (R00734, EC 2.6.1.1, 2.6.1.9). Catalysed by aspartate aminotransferase: M8445_13110; histidinol-phosphate aminotransferase: hisC (M8445_03850), M8445_15610.
Succinate semialdehyde => Succinate. Succinate semialdehyde + NAD+ + H2O <=> Succinate + NADH + H+ (R00713, EC 1.2.1.16). Catalysed by succinate-semialdehyde dehydrogenase / glutarate-semialdehyde dehydrogenase: M8445_16435.
Succinate semialdehyde => Succinate. Succinate semialdehyde + NADP+ + H2O <=> Succinate + NADPH + H+ (R00714, EC 1.2.1.16, 1.2.1.79). Catalysed by succinate-semialdehyde dehydrogenase / glutarate-semialdehyde dehydrogenase: M8445_16435.
